Organism: Hyaloscypha hepaticicola. Proteins placed by automatic annotation (unreviewed entries).

Sub-pathway: L-glutamate from L-proline
Step 2 of 2: L-glutamate gamma-semialdehyde dehydrogenase (EC 1.2.1.88). Genes: NA56DRAFT_650871 (A0A2J6PKI2)
  L-glutamate 5-semialdehyde + NAD(+) + H2O = L-glutamate + NADH + 2 H(+) [RHEA:30235]

Pathway: L-proline degradation into L-glutamate (amino-acid degradation) in Hyaloscypha hepaticicola.
